A KEGG organism pathway
Organism: Bacteroides uniformis (Prokaryotes > Bacteria > Bacteroidota > Bacteroides)
Derived from the reference map by orthology, which does not show that the pathway is active here.

Reactions
  Phosphoenolpyruvate <=> 3-Phosphonopyruvate (R00661, EC 5.4.2.9). Catalysed by phosphoenolpyruvate phosphomutase / 2-hydroxyethylphosphonate cytidylyltransferase: Bun01g_29040.
  3-Phosphonopyruvate => Phosphonoacetaldehyde. 3-Phosphonopyruvate <=> Phosphonoacetaldehyde + CO2 (R04053, EC 4.1.1.82). Catalysed by phosphonopyruvate decarboxylase: Bun01g_29030.
  Phosphonoacetaldehyde => Acetaldehyde. Phosphonoacetaldehyde + H2O <=> Acetaldehyde + Orthophosphate (R00747, EC 3.11.1.1). Catalysed by phosphonoacetaldehyde hydrolase: phnX (Bun01g_35860).
  alpha-D-Ribose 1,2-cyclic phosphate 5-phosphate => D-Ribose 1,5-bisphosphate. alpha-D-Ribose 1,2-cyclic phosphate 5-phosphate + H2O <=> D-Ribose 1,5-bisphosphate (R10205, EC 3.1.4.55). Catalysed by phosphoribosyl 1,2-cyclic phosphate phosphodiesterase: Bun01g_31360.
  2-Aminoethylphosphonate => Phosphonoacetaldehyde. 2-Aminoethylphosphonate + Pyruvate <=> Phosphonoacetaldehyde + L-Alanine (R04152, EC 2.6.1.37). Catalysed by 2-aminoethylphosphonate-pyruvate transaminase: phnW (Bun01g_35850).

Name of this pathway: Phosphonate and phosphinate metabolism - Bacteroides uniformis
KEGG pathway bun00440
Class: Metabolism > Metabolism of other amino acids

Natural products containing carbon-phosphorous bonds, so-called C-P compounds, are derivatives of phosphonate and phosphinate with substitution of alkyl group for hydrogen of phosphorus-hydrogen bonds. C-P compounds have been found in many organisms, but only protists and bacteria, mostly Actinobacteria, have biosynthetic capacity. A common reaction in the biosynthetic pathway is C-P bond forming reaction from phosphoenolpyruvate (PEP) to phosphonopyruvate (PnPy) catalyzed by PEP phosphomutase. 2-Aminoethylphosphonate (AEP) is the most abundant C-P compound in the natural world. AEP derivatives include phosphonoprotein, phosphonoglycan, and phosphonolipid. Other known C-P compounds are bioactive substances used in medicine (antibiotics) and agriculture (herbicide) such as fosfomycin, FR-33289, rhizocticin, and bialaphos.
